Organism: Neisseria gonorrhoeae. Proteins placed by automatic annotation (unreviewed entries).

Sub-pathway: coproporphyrinogen-III from 5-aminolevulinate
Step 3 of 4: uroporphyrinogen-III synthase (EC 4.2.1.75). Genes: O30393
  hydroxymethylbilane = uroporphyrinogen III + H2O [RHEA:18965]

Pathway: protoporphyrin-IX biosynthesis (porphyrin-containing compound metabolism) in Neisseria gonorrhoeae.
